L-isoleucine biosynthesis in Pseudobacteriovorax antillogorgiicola

Class: Amino-acid biosynthesis. Proteins placed by automatic annotation (unreviewed entries).

Sub-pathway: 2-oxobutanoate from L-threonine
Step 1 of 1: threonine ammonia-lyase (EC 4.3.1.19). Genes: ilvA (SAMN06296036_105263, A0A1Y6BJ46)
  L-threonine = 2-oxobutanoate + NH4(+) [RHEA:22108]

Sub-pathway: L-isoleucine from 2-oxobutanoate
Step 1 of 4: acetolactate synthase (EC 2.2.1.6). Genes: SAMN06296036_11536 (A0A1Y6C7G3), SAMN06296036_11535 (A0A1Y6C974)
  2 pyruvate + H(+) = (2S)-2-acetolactate + CO2 [RHEA:25249]
Step 2 of 4: ketol-acid reductoisomerase (NADP(+)) (EC 1.1.1.86); ketol-acid reductoisomerase [NAD(P)(+)] (EC 1.1.1.383). Genes: ilvC (SAMN06296036_11534, A0A1Y6CDV6)
  (2R)-2,3-dihydroxy-3-methylbutanoate + NADP(+) = (2S)-2-acetolactate + NADPH + H(+) [RHEA:22068]
  (2R,3R)-2,3-dihydroxy-3-methylpentanoate + NADP(+) = (S)-2-ethyl-2-hydroxy-3-oxobutanoate + NADPH + H(+) [RHEA:13493]
Step 3 of 4: dihydroxy-acid dehydratase (EC 4.2.1.9). Genes: ilvD (SAMN06296036_105264, A0A1Y6BKF1)
  (2R,3R)-2,3-dihydroxy-3-methylpentanoate = (S)-3-methyl-2-oxopentanoate + H2O [RHEA:27694]
  (2R)-2,3-dihydroxy-3-methylbutanoate = 3-methyl-2-oxobutanoate + H2O [RHEA:24809]
Step 4 of 4: branched-chain-amino-acid transaminase (EC 2.6.1.42). Genes: SAMN06296036_105265 (A0A1Y6BJ57)
  L-isoleucine + 2-oxoglutarate = (S)-3-methyl-2-oxopentanoate + L-glutamate [RHEA:24801]
  L-valine + 2-oxoglutarate = 3-methyl-2-oxobutanoate + L-glutamate [RHEA:24813]
  L-leucine + 2-oxoglutarate = 4-methyl-2-oxopentanoate + L-glutamate [RHEA:18321]
